Organism: Fusarium globosum. Proteins placed by automatic annotation (unreviewed entries).

Sub-pathway: xanthine from guanine
Step 1 of 1: guanine deaminase (EC 3.5.4.3). Genes: FGLOB1_5568 (A0A8H6DBC7), FGLOB1_3515 (A0A8H6DF87)
  guanine + H2O + H(+) = xanthine + NH4(+) [RHEA:14665]

Pathway: guanine degradation (purine metabolism) in Fusarium globosum.
